Citric acid cycle in Citrobacter portucalensis P10159
Subsystem of AGORA2 Citrobacter portucalensis P10159, a genome-scale metabolic model of Citrobacter portucalensis P10159, version 2.01. It holds 22 reactions and 28 genes.

1. aconitase (half-reaction A, Citrate hydro-lyase), EC 4.2.1.3
   Citrate <-> cis-Aconitate + H2O  (cytosol)
   Genes: Citrobacter_portucalensis_P10159__.RAST.CDS.1935 or (Citrobacter_portucalensis_P10159__.RAST.CDS.202 and Citrobacter_portucalensis_P10159__.RAST.CDS.202)

2. aconitase (half-reaction B, Isocitrate hydro-lyase), EC 4.2.1.3
   cis-Aconitate + H2O <-> Isocitrate  (cytosol)
   Genes: Citrobacter_portucalensis_P10159__.RAST.CDS.1935 or (Citrobacter_portucalensis_P10159__.RAST.CDS.202 and Citrobacter_portucalensis_P10159__.RAST.CDS.202)

3. Isocitrate lyase, EC 4.1.3.1
   Isocitrate -> glyoxylate + Succinate  (cytosol)
   Genes: Citrobacter_portucalensis_P10159__.RAST.CDS.3072

4. succinate dehydrogenase, EC 1.3.5.2
   FAD + Succinate <-> FADH2 + Fumarate  (cytosol)
   Genes: Citrobacter_portucalensis_P10159__.RAST.CDS.1391 or Citrobacter_portucalensis_P10159__.RAST.CDS.1390 or ((Citrobacter_portucalensis_P10159__.RAST.CDS.1388 or Citrobacter_portucalensis_P10159__.RAST.CDS.2284) and (Citrobacter_portucalensis_P10159__.RAST.CDS.1389 or Citrobacter_portucalensis_P10159__.RAST.CDS.2283) and unknown gene) or Citrobacter_portucalensis_P10159__.RAST.CDS.2286 or Citrobacter_portucalensis_P10159__.RAST.CDS.2285

5. fumarate reductase, EC 1.3.99.1
   Fumarate + Menaquinol 8 -> Menaquinone 8 + Succinate  (cytosol)
   Genes: (Citrobacter_portucalensis_P10159__.RAST.CDS.1389 or Citrobacter_portucalensis_P10159__.RAST.CDS.2283) or (Citrobacter_portucalensis_P10159__.RAST.CDS.1390 and Citrobacter_portucalensis_P10159__.RAST.CDS.2285 and unknown genes and Citrobacter_portucalensis_P10159__.RAST.CDS.2286 and Citrobacter_portucalensis_P10159__.RAST.CDS.1391) or ((Citrobacter_portucalensis_P10159__.RAST.CDS.2283 or Citrobacter_portucalensis_P10159__.RAST.CDS.1389) and (Citrobacter_portucalensis_P10159__.RAST.CDS.1388 or Citrobacter_portucalensis_P10159__.RAST.CDS.2284))

6. Malate dehydrogenase (menaquinone 8 as acceptor), EC 1.1.5.4
   L-malate + Menaquinone 8 -> Menaquinol 8 + Oxaloacetate  (cytosol)
   Genes: Citrobacter_portucalensis_P10159__.RAST.CDS.4438

7. Malate Dehydrogenase, EC 1.1.1.299, 1.1.1.37
   L-malate + NAD+ <-> H+ + NADH + Oxaloacetate  (cytosol)
   Genes: Citrobacter_portucalensis_P10159__.RAST.CDS.3248 or Citrobacter_portucalensis_P10159__.RAST.CDS.1228

8. Oxaloacetate synthase, reversible, EC 2.3.3.1, 2.3.3.3, 4.1.3.7
   Citrate + CoA + H+ <-> Acetyl-CoA + H2O + Oxaloacetate  (cytosol)
   Genes: Citrobacter_portucalensis_P10159__.RAST.CDS.1392

9. phosphoenolpyruvate carboxykinase, EC 4.1.1.49
   ATP + Oxaloacetate -> ADP + CO2 + Phosphoenolpyruvate  (cytosol)
   Genes: Citrobacter_portucalensis_P10159__.RAST.CDS.2413

10. succinate dehydrogenase (irreversible), EC 1.3.5.2
   Ubiquinone-8 + Succinate -> Fumarate + Ubiquinol-8  (cytosol)
   Genes: (Citrobacter_portucalensis_P10159__.RAST.CDS.1389 or Citrobacter_portucalensis_P10159__.RAST.CDS.2283) or (Citrobacter_portucalensis_P10159__.RAST.CDS.1391 and Citrobacter_portucalensis_P10159__.RAST.CDS.2286 and unknown genes and Citrobacter_portucalensis_P10159__.RAST.CDS.2285 and Citrobacter_portucalensis_P10159__.RAST.CDS.1390) or ((Citrobacter_portucalensis_P10159__.RAST.CDS.2284 or Citrobacter_portucalensis_P10159__.RAST.CDS.1388) and (Citrobacter_portucalensis_P10159__.RAST.CDS.2283 or Citrobacter_portucalensis_P10159__.RAST.CDS.1389))

11. fumarate reductase, EC 1.3.99.1
   2-Demethylmenaquinol 8 + Fumarate -> 2-Demethylmenaquinone 8 + Succinate  (cytosol)
   Genes: (Citrobacter_portucalensis_P10159__.RAST.CDS.1389 or Citrobacter_portucalensis_P10159__.RAST.CDS.2283) or (Citrobacter_portucalensis_P10159__.RAST.CDS.2286 and Citrobacter_portucalensis_P10159__.RAST.CDS.1391 and Citrobacter_portucalensis_P10159__.RAST.CDS.2285 and Citrobacter_portucalensis_P10159__.RAST.CDS.1390 and unknown genes or ((Citrobacter_portucalensis_P10159__.RAST.CDS.1388 or Citrobacter_portucalensis_P10159__.RAST.CDS.2284) and (Citrobacter_portucalensis_P10159__.RAST.CDS.1389 or Citrobacter_portucalensis_P10159__.RAST.CDS.2283))

12. succinyl-CoA synthetase (ADP-forming), EC 6.2.1.5
   ATP + CoA + Succinate <-> ADP + phosphate + Succinyl-CoA  (cytosol)
   Genes: Citrobacter_portucalensis_P10159__.RAST.CDS.1384 and Citrobacter_portucalensis_P10159__.RAST.CDS.1385

13. succinyl-CoA:enzyme N6-(dihydrolipoyl)lysine S-succinyltransferase, irreversible
   dihydrolipoamide + Succinyl-CoA -> S-Succinyldihydrolipoamide + CoA  (cytosol)
   Genes: Citrobacter_portucalensis_P10159__.RAST.CDS.1386

14. 3-Carboxy-1-hydroxypropyl-ThPP:lipoamide, EC 1.2.4.2
   3-Carboxy-1-hydroxypropyl-ThPP + lipoamide <-> S-Succinyldihydrolipoamide + Thiamine diphosphate  (cytosol)
   Genes: Citrobacter_portucalensis_P10159__.RAST.CDS.1387

15. 2-oxoglutarate dehydrogenase, EC 1.2.4.2
   2-Oxoglutarate + H+ + Thiamine diphosphate -> 3-Carboxy-1-hydroxypropyl-ThPP + CO2  (cytosol)
   Genes: Citrobacter_portucalensis_P10159__.RAST.CDS.1387

16. fumarate reductase, EC 1.3.99.1
   Fumarate + Ubiquinol-8 -> Ubiquinone-8 + Succinate  (cytosol)

17. Fumarase, EC 4.2.1.2
   Fumarate + H2O <-> L-malate  (cytosol)
   Genes: Citrobacter_portucalensis_P10159__.RAST.CDS.529 or Citrobacter_portucalensis_P10159__.RAST.CDS.1370 or Citrobacter_portucalensis_P10159__.RAST.CDS.3204 or Citrobacter_portucalensis_P10159__.RAST.CDS.528

18. (S)-Malate:FAD oxidoreductase, irreversible
   FAD + L-malate -> FADH2 + Oxaloacetate  (cytosol)
   Genes: Citrobacter_portucalensis_P10159__.RAST.CDS.4438

19. Malate dehydrogenase (ubiquinone 8 as acceptor), EC 1.1.5.4
   L-malate + Ubiquinone-8 -> Oxaloacetate + Ubiquinol-8  (cytosol)
   Genes: Citrobacter_portucalensis_P10159__.RAST.CDS.4438

20. malic enzyme (NAD), EC 1.1.1.38
   L-malate + NAD+ -> CO2 + NADH + Pyruvate  (cytosol)
   Genes: Citrobacter_portucalensis_P10159__.RAST.CDS.381

21. Citrate Lyase, EC 4.1.3.6
   Citrate -> Acetate + Oxaloacetate  (cytosol)
   Genes: Citrobacter_portucalensis_P10159__.RAST.CDS.1473 or Citrobacter_portucalensis_P10159__.RAST.CDS.1474 or Citrobacter_portucalensis_P10159__.RAST.CDS.1472

22. succinate dehyrdogenase, EC 1.3.99.1
   FADH2 + Ubiquinone-8 <-> FAD + Ubiquinol-8  (cytosol)
   Genes: ((Citrobacter_portucalensis_P10159__.RAST.CDS.1388 or Citrobacter_portucalensis_P10159__.RAST.CDS.2284) and (Citrobacter_portucalensis_P10159__.RAST.CDS.1389 or Citrobacter_portucalensis_P10159__.RAST.CDS.2283)) or Citrobacter_portucalensis_P10159__.RAST.CDS.1391 or Citrobacter_portucalensis_P10159__.RAST.CDS.1390

Genes: Citrobacter_portucalensis_P10159__.RAST.CDS.1387, Citrobacter_portucalensis_P10159__.RAST.CDS.1935, Citrobacter_portucalensis_P10159__.RAST.CDS.202, Citrobacter_portucalensis_P10159__.RAST.CDS.1473, Citrobacter_portucalensis_P10159__.RAST.CDS.1474, Citrobacter_portucalensis_P10159__.RAST.CDS.1472, Citrobacter_portucalensis_P10159__.RAST.CDS.1389, Citrobacter_portucalensis_P10159__.RAST.CDS.2283, Citrobacter_portucalensis_P10159__.RAST.CDS.1390, Citrobacter_portucalensis_P10159__.RAST.CDS.2285, Citrobacter_portucalensis_P10159__.RAST.CDS.2286, Citrobacter_portucalensis_P10159__.RAST.CDS.1391, Citrobacter_portucalensis_P10159__.RAST.CDS.1388, Citrobacter_portucalensis_P10159__.RAST.CDS.2284, Citrobacter_portucalensis_P10159__.RAST.CDS.529, Citrobacter_portucalensis_P10159__.RAST.CDS.1370, Citrobacter_portucalensis_P10159__.RAST.CDS.3204, Citrobacter_portucalensis_P10159__.RAST.CDS.528, Citrobacter_portucalensis_P10159__.RAST.CDS.3072, Citrobacter_portucalensis_P10159__.RAST.CDS.4438, Citrobacter_portucalensis_P10159__.RAST.CDS.3248, Citrobacter_portucalensis_P10159__.RAST.CDS.1228, Citrobacter_portucalensis_P10159__.RAST.CDS.381, Citrobacter_portucalensis_P10159__.RAST.CDS.1392, Citrobacter_portucalensis_P10159__.RAST.CDS.2413, Citrobacter_portucalensis_P10159__.RAST.CDS.1384, Citrobacter_portucalensis_P10159__.RAST.CDS.1385, Citrobacter_portucalensis_P10159__.RAST.CDS.1386